Organism: Triticum turgidum
Source: MapMan bin assignment (PLAZA 5.0)

Genes assigned to this bin (2):
- TRITD6Av1G059350
- TRITD6Bv1G068180

MapMan bin: Protein modification > phosphorylation > protein serine/threonine phosphatase superfamily > PPP Fe-Zn-dependent phosphatase families > Shewanella-like phosphatase (SLP)
Identifier: 18.4.25.1.8
Parent bin: Protein modification > phosphorylation > protein serine/threonine phosphatase superfamily > PPP Fe-Zn-dependent phosphatase families
